One subsystem of EMBL GEMs Desulfovibrio africanus str Walvis Bay, a genome-scale metabolic model of Desulfovibrio africanus str Walvis Bay: 54 reactions and 24 genes.
The model file names no subsystems; reactions are grouped by the subsystem or pathway that their identifiers have in BiGG, VMH, KEGG or MetaCyc, so a group may be only a fragment of its pathway.

- D-Arabinose 5-phosphate + H2O + Phosphoenolpyruvate => 3-Deoxy-D-manno-octulosonate 8-phosphate + Phosphate in the cytosol. 3-deoxy -D-manno-octulosonic -acid 8-phosphate synthase (EC 2.5.1.55), encoded by WP_014258478.1.
- H2O + 3-Deoxy-D-manno-octulosonate 8-phosphate => 3-Deoxy-D-manno-2-octulosonate + Phosphate in the cytosol. 3-deoxy-manno-octulosonate-8-phosphatase (EC 3.1.3.45), encoded by WP_014261104.1.
- CTP + 3-Deoxy-D-manno-2-octulosonate => CMP-3-deoxy-D-manno-octulosonate + Diphosphate in the cytosol. 3-deoxy-manno-octulosonate cytidylyltransferase (EC 2.7.7.38), encoded by WP_014258366.1.
- CMP-3-deoxy-D-manno-octulosonate + 2,3,2'3'-Tetrakis(beta-hydroxymyristoyl)-D-glucosaminyl-1,6-beta-D-glucosamine 1,4'-bisphosphate => CMP + H+ + KDO-lipid IV(A) in the cytosol. 3-deoxy-D-manno-octulosonic acid transferase (EC 2.4.99.12), encoded by WP_014258365.1.
- CMP-3-deoxy-D-manno-octulosonate + KDO-lipid IV(A) => CMP + H+ + KDO(2)-lipid IV(A) in the cytosol. 3-deoxy-D-manno-octulosonic acid transferase (EC 2.4.99.13), encoded by WP_014258365.1.
- Dodecanoyl-ACP (n-C12:0ACP) + KDO(2)-lipid IV(A) => Acyl carrier protein + KDO(2)-lipid IV(A) with laurate in the cytosol. Endotoxin Synthesis (lauroyl transferase) (EC 2.3.1.241), encoded by WP_014260972.1.
- (R)-3-Hydroxytetradecanoyl-[acyl-carrier protein] + UDP-N-acetyl-D-glucosamine <=> Acyl carrier protein + UDP-3-O-(3-hydroxytetradecanoyl)-N-acetylglucosamine in the cytosol. UDP-N-acetylglucosamine acyltransferase (EC 2.3.1.129), encoded by WP_014260754.1 or (WP_005987099.1 and WP_014260754.1).
- (R)-3-Hydroxytetradecanoyl-[acyl-carrier protein] + UDP-2-N-acetylglucose-2,3-diamine <=> Acyl carrier protein + H+ + UDP-3-N-(3-hydroxytetradecanoyl)-2-N-acetylglucosediamine in the cytosol. UDP-2-N-acetylglucose-2,3-diamine acyltransferase, encoded by WP_014260754.1.
- H2O + UDP-3-N-(3-hydroxytetradecanoyl)-2-N-acetylglucosediamine => Acetate + UDP-3-N-(3-hydroxytetradecanoyl)-glucose-2,3-diamine in the cytosol. UDP-3-N-2-N-acetylglucosediamine deacetylase, no gene assigned.
- (R)-3-Hydroxytetradecanoyl-[acyl-carrier protein] + UDP-3-N-(3-hydroxytetradecanoyl)-glucose-2,3-diamine => Acyl carrier protein + H+ + UDP-2,3-bis(3-hydroxytetradecanoyl)glucosediamine in the cytosol. UDP-3-N-(3-hydroxymyristoyl)glucosediamine 2-N-acyltransferase, encoded by WP_014260753.1.
- 2,3-Bis(3-hydroxytetradecanoyl)-beta-D-glucosediamine 1-phosphate + UDP-2,3-bis(3-hydroxytetradecanoyl)glucosediamine => H+ + UDP + Lipid A Disaccharide (glucosediaminyl) in the cytosol. Lipid A disaccaride synthase (glucosediaminyl), encoded by WP_014259623.1.
- ATP + Lipid A Disaccharide (glucosediaminyl) => ADP + H+ + 2,3,2'3'-Tetrakis(beta-hydroxymyristoyl)-D-glucosaminyl-1,6-beta-D-glucosediaminyl 1,4'-bisphosphate in the cytosol. Tetraacyldisaccharide 4'kinase (glucosediaminyl), encoded by WP_014260146.1.
- CMP-3-deoxy-D-manno-octulosonate + 2,3,2'3'-Tetrakis(beta-hydroxymyristoyl)-D-glucosaminyl-1,6-beta-D-glucosediaminyl 1,4'-bisphosphate => CMP + H+ + KDO-lipid IV(A) (glucosediaminyl) in the cytosol. 3-deoxy-D-manno-octulosonic acid transferase (glucosediaminyl), no gene assigned.
- CMP-3-deoxy-D-manno-octulosonate + KDO-lipid IV(A) (glucosediaminyl) => CMP + H+ + KDO(2)-lipid IV(A) (glucosediaminyl) in the cytosol. 3-deoxy-D-manno-octulosonic acid transferase (glucosediaminyl), no gene assigned.
- Dodecanoyl-ACP (n-C12:0ACP) + KDO(2)-lipid IV(A) (glucosediaminyl) => Acyl carrier protein + KDO(2)-lipid IV(A) with laurate (glucosediaminyl) in the cytosol. Endotoxin Synthesis (lauroyl transferase) (glucosediaminyl), encoded by WP_014260972.1.
- Myristoyl-ACP (n-C14:0ACP) + KDO(2)-lipid IV(A) with laurate (glucosediaminyl) => Acyl carrier protein + KDO(2)-lipid (A) (glucosediaminyl) in the cytosol. Endotoxin Synthesis (myristoyl transferase) (glucosediaminyl), no gene assigned.
- ADP-L-glycero-D-manno-heptose + KDO(2)-lipid (A) (glucosediaminyl) => ADP + H+ + Heptosyl-kdo2-lipidA (glucosediaminyl) in the cytosol. Heptosyltransferase I (LPS core synthesis) (glucosediaminyl), encoded by WP_014261172.1.
- ADP-L-glycero-D-manno-heptose + Heptosyl-kdo2-lipidA (glucosediaminyl) => ADP + H+ + Heptosyl-heptosyl-kdo2-lipidA (glucosediaminyl) in the cytosol. Heptosyltransferase II (LPS core synthesis) (glucosediaminyl), encoded by WP_014261171.1.
- UDPglucose + Heptosyl-heptosyl-kdo2-lipidA (glucosediaminyl) => H+ + UDP + Glucosyl-heptosyl-heptosyl-kdo2-lipidA (glucosediamine) in the cytosol. Glucosyltransferase (LPS core synthesis) (glucosediamine) (glucosyl-(1->4Hep1)-heptosyl-(1->3)-heptosyl-(1->5)-kdo2-lipidA), encoded by WP_014258269.1.
- ADP-L-glycero-D-manno-heptose + Glucosyl-heptosyl-heptosyl-kdo2-lipidA (glucosediamine) => ADP + H+ + Heptosyl-glucosyl-heptosyl-heptosyl-kdo2-lipidA (glucosediamine) in the cytosol. Heptosyltransferase (LPS core synthesis) (glucosediamine) (heptosyl-(1->3Hep2)-glucosyl-(1->4Hep1)-heptosyl-(1->3)-heptosyl-(1->5)-kdo2-lipidA), no gene assigned.
- ATP [cytosol] + H2O [cytosol] + Heptosyl-glucosyl-heptosyl-heptosyl-kdo2-lipidA (glucosediamine) [cytosol] => ADP [cytosol] + H+ [cytosol] + Phosphate [cytosol] + Heptosyl-glucosyl-heptosyl-heptosyl-kdo2-lipidA (glucosediamine) [periplasm]. Geobacter metallireucens modelified lipid A transport via ABC system (periplasm), encoded by WP_014260970.1.
- Undecaprenyl phosphate-4-amino-4-deoxy-L-arabinose + Heptosyl-glucosyl-heptosyl-heptosyl-kdo2-lipidA (glucosediamine) => Undecaprenyl phosphate + 4-Amino-4-deoxy-L-arabinose modified core oligosaccharide lipid A (G. metallireducens, variant 2) in the periplasm. 4-amino-4-deoxy-L-arabinotransferase (LPS lipid A modification, periplasmic face of membrane)), no gene assigned.
- ATP [cytosol] + H2O [cytosol] + 4-Amino-4-deoxy-L-arabinose modified core oligosaccharide lipid A (G. metallireducens, variant 2) [periplasm] => ADP [cytosol] + H+ [cytosol] + Phosphate [cytosol] + 4-Amino-4-deoxy-L-arabinose modified core oligosaccharide lipid A (G. metallireducens, variant 2) [extracellular space]. G. metallireducens core lipid A transport via ABC system (periplasm to extracellular), no gene assigned.
- Undecaprenyl phosphate [periplasm] => Undecaprenyl phosphate [cytosol]. Undecaprenyl phosphate transport (cytoplasm to periplasm), no gene assigned.
- Undecaprenyl phosphate + UDPgalactose => UMP + Undecaprenyl-diphosphate-galactose in the cytosol. Galactosyltransferase LPS O antigen biosynthesis, no gene assigned.
- DTDP-L-rhamnose + Undecaprenyl-diphosphate-galactose => DTDP + H+ + Undecaprenyl-diphosphate-galactose-rhamnose in the cytosol. Rhamnosyl transferase LPS O antigen biosynthesis, no gene assigned.
- GDP-D-mannose + Undecaprenyl-diphosphate-galactose-rhamnose => GDP + H+ + Undecaprenyl-diphosphate-galactose-rhamnose-mannose in the cytosol. Mannosyl transferase LPS O antigen biosynthesis, no gene assigned.
- Undecaprenyl-diphosphate-galactose-rhamnose-mannose + CDP-abequose => CDP + H+ + Undecaprenyl diphosphate galactose-rhamnose-mannose-abequose in the cytosol. Abequosyl transferase LPS O antigen biosynthesis, no gene assigned.
- H2O + UDP-2,3-bis(3-hydroxytetradecanoyl)glucosediamine => 2 H+ + UMP + 2,3-Bis(3-hydroxytetradecanoyl)-beta-D-glucosediamine 1-phosphate in the cytosol. UDP-N-2,N-3-di-(3-hydroxyacyl)glucosediamine pyrophosphatase, no gene assigned.
- H2O + UDP-3-O-(3-hydroxytetradecanoyl)-N-acetylglucosamine => Acetate + UDP-3-O-(3-hydroxytetradecanoyl)-D-glucosamine in the cytosol. UDP-3-O-acetylglucosamine deacetylase (EC 3.5.1.108), encoded by WP_014258450.1.
- (R)-3-Hydroxytetradecanoyl-[acyl-carrier protein] + UDP-3-O-(3-hydroxytetradecanoyl)-D-glucosamine => Acyl carrier protein + H+ + UDP-2,3-bis(3-hydroxytetradecanoyl)glucosamine in the cytosol. UDP-3-O-(3-hydroxymyristoyl)glucosamine acyltransferase (EC 2.3.1.191), encoded by WP_014260753.1.
- 2,3-Bis(3-hydroxytetradecanoyl)-beta-D-glucosaminyl 1-phosphate + UDP-2,3-bis(3-hydroxytetradecanoyl)glucosamine => H+ + Lipid A Disaccharide + UDP in the cytosol. Lipid A disaccaride synthase (EC 2.4.1.182), encoded by WP_014259623.1.
- ATP + Lipid A Disaccharide => ADP + H+ + 2,3,2'3'-Tetrakis(beta-hydroxymyristoyl)-D-glucosaminyl-1,6-beta-D-glucosamine 1,4'-bisphosphate in the cytosol. Tetraacyldisaccharide 4'kinase (EC 2.7.1.130), encoded by WP_014260146.1.
- H2O + UDP-2,3-bis(3-hydroxytetradecanoyl)glucosamine => 2 H+ + 2,3-Bis(3-hydroxytetradecanoyl)-beta-D-glucosaminyl 1-phosphate + UMP in the cytosol. UDP-sugar hydrolase (EC 3.6.1.54), no gene assigned.
- KDO(2)-lipid IV(A) with laurate + Myristoyl-ACP (n-C14:0ACP) => Acyl carrier protein + KDO(2)-lipid (A) in the cytosol. Endotoxin Synthesis (myristoyl transferase) (EC 2.3.1.243), no gene assigned.
- ADP-L-glycero-D-manno-heptose + KDO(2)-lipid (A) => ADP + H+ + Heptosyl-kdo2-lipidA in the cytosol. Heptosyltransferase I (LPS core synthesis) (EC 2.4), encoded by WP_014261172.1.
- ADP-L-glycero-D-manno-heptose + Heptosyl-kdo2-lipidA => ADP + H+ + Heptosyl-heptosyl-kdo2-lipidA in the cytosol. Heptosyltransferase II (LPS core synthesis) (EC 2), encoded by WP_014261171.1 or WP_014261172.1.
- Heptosyl-heptosyl-kdo2-lipidA + UDPglucose => H+ + UDP + Glucosyl-heptosyl-heptosyl-kdo2-lipidA in the cytosol. Glucosyltransferase (LPS core synthesis) (glucosyl-(1->4Hep1)-heptosyl-(1->3)-heptosyl-(1->5)-kdo2-lipidA), encoded by WP_014258269.1.
- ADP-L-glycero-D-manno-heptose + Glucosyl-heptosyl-heptosyl-kdo2-lipidA => ADP + H+ + Heptosyl-glucosyl-heptosyl-heptosyl-kdo2-lipidA in the cytosol. Heptosyltransferase (LPS core synthesis) (heptosyl-(1->3Hep2)-glucosyl-(1->4Hep1)-heptosyl-(1->3)-heptosyl-(1->5)-kdo2-lipidA), no gene assigned.
- ATP [cytosol] + H2O [cytosol] + Heptosyl-glucosyl-heptosyl-heptosyl-kdo2-lipidA [cytosol] => ADP [cytosol] + H+ [cytosol] + Phosphate [cytosol] + Heptosyl-glucosyl-heptosyl-heptosyl-kdo2-lipidA [periplasm]. Geobacter metallireucens modelified lipid A transport via ABC system (periplasm), encoded by WP_014260970.1.
- Undecaprenyl phosphate-4-amino-4-deoxy-L-arabinose + Heptosyl-glucosyl-heptosyl-heptosyl-kdo2-lipidA => Undecaprenyl phosphate + 4-Amino-4-deoxy-L-arabinose modified core oligosaccharide lipid A (G. metallireducens, variant 1) in the periplasm. 4-amino-4-deoxy-L-arabinotransferase (LPS lipid A modification, periplasmic face of membrane)), no gene assigned.
- ATP [cytosol] + H2O [cytosol] + 4-Amino-4-deoxy-L-arabinose modified core oligosaccharide lipid A (G. metallireducens, variant 1) [periplasm] => ADP [cytosol] + H+ [cytosol] + Phosphate [cytosol] + 4-Amino-4-deoxy-L-arabinose modified core oligosaccharide lipid A (G. metallireducens, variant 1) [extracellular space]. G. metallireducens core lipid A transport via ABC system (periplasm to extracellular), no gene assigned.
- ATP [cytosol] + H2O [cytosol] + KDO(2)-lipid (A) [cytosol] => ADP [cytosol] + H+ [cytosol] + Phosphate [cytosol] + KDO(2)-lipid (A) [periplasm]. Lipid A transport via ABC system (periplasm), encoded by WP_014258655.1 or WP_014259085.1 or WP_014260970.1.
- KDO(2)-lipid (A) [periplasm] => KDO(2)-lipid (A) [extracellular space]. Lipid A transport via vector (periplasm to extracellular), no gene assigned.
- Sedoheptulose 7-phosphate => D-Glycero-D-manno-heptose 7-phosphate in the cytosol. Sedoheptulose 7-phosphate isomerase (EC 5.3.1.28), encoded by WP_014258812.1.
- ATP + D-Glycero-D-manno-heptose 7-phosphate => ADP + D-Glycero-D-manno-heptose 1,7-bisphosphate + H+ in the cytosol. D-glycero-D-manno-heptose 7-phosphate kinase, encoded by WP_014259228.1 or WP_014261143.1.
- D-Glycero-D-manno-heptose 1,7-bisphosphate + H2O => D-Glycero-D-manno-heptose 1-phosphate + Phosphate in the cytosol. D-glycero-D-manno-heptose 1,7-bisphosphate phosphatase, encoded by WP_014260526.1.
- ATP + D-Glycero-D-manno-heptose 1-phosphate + H+ => ADP-D-glycero-D-manno-heptose + Diphosphate in the cytosol. D-glycero-D-manno-hepose 1-phosphate adenyltransferase (EC 2.7.7.70), encoded by WP_014259228.1 or WP_014261143.1.
- ADP-D-glycero-D-manno-heptose => ADP-L-glycero-D-manno-heptose in the cytosol. ADP-D-glycero-D-manno-heptose epimerase (EC 5.1.3.20), encoded by WP_014259576.1.
- Nicotinamide adenine dinucleotide + UDP-N-acetyl-D-glucosamine <=> H+ + Nicotinamide adenine dinucleotide - reduced + UDP-2-acetamido-2-deoxy-alpha-D-ribo-hexopyranos-3-ulose in the cytosol. UDP-N-acetylglucosamine 3-dehydrogenase, NAD-dependent, no gene assigned.
- L-Glutamate + UDP-2-acetamido-2-deoxy-alpha-D-ribo-hexopyranos-3-ulose <=> 2-Oxoglutarate + UDP-2-N-acetylglucose-2,3-diamine in the cytosol. UDP-2-acetamido-2-deoxy-alpha-D-ribo-hexopyranos-3-ulose 3-aminotransferase, encoded by WP_014258721.1.
- L-Glutamate + UDP-4-keto-pyranose <=> 2-Oxoglutarate + Uridine 5''-diphospho-{beta}-4-deoxy-4-amino-L-arabinose in the cytosol. UDP-4''-ketopentose:UDP-4-amino-4-deoxy-L-arabinose aminotransferase (EC 2.6.1.87), encoded by WP_014259179.1.
- Nicotinamide adenine dinucleotide + UDP-D-glucuronate => CO2 + Nicotinamide adenine dinucleotide - reduced + UDP-4-keto-pyranose in the cytosol. UDP-glucuronate C-4'' decarboxylase (EC 1.1.1.305), no gene assigned.
- Undecaprenyl phosphate-4-amino-4-deoxy-L-arabinose [cytosol] => Undecaprenyl phosphate-4-amino-4-deoxy-L-arabinose [periplasm]. Transport (cytoplasm to periplasm), no gene assigned.

Subsystem: Lipopolysaccharide Biosynthesis / Recycling